D-ribose degradation in Morella rubra

Class: Carbohydrate metabolism. Proteins placed by automatic annotation (unreviewed entries).

Sub-pathway: D-ribose 5-phosphate from beta-D-ribopyranose
Step 2 of 2: ribokinase (EC 2.7.1.15). Genes: CJ030_MR4G000601 (A0A6A1VXS9)
  D-ribose + ATP = D-ribose 5-phosphate + ADP + H(+) [RHEA:13697]
